# Glycolysis / Gluconeogenesis - Manduca sexta (tobacco hornworm)
KEGG pathway msex00010
Organism: Manduca sexta (tobacco hornworm) (Eukaryotes > Animals > Insects > Lepidoptera)
Genes are placed on KEGG's reference pathway by orthology. The organism may not use every step.
Class: Metabolism > Carbohydrate metabolism

## Glycolysis (Embden-Meyerhof pathway), glucose => pyruvate (module M00001, complete in this genome)
Step 1: alpha-D-Glucose => alpha-D-Glucose 6-phosphate. ATP + alpha-D-Glucose <=> ADP + alpha-D-Glucose 6-phosphate (R01786, EC 2.7.1.1). Catalysed by hexokinase: 115441226, Hex-A (115442682). Alternatively: alpha-D-Glucose + ADP <=> alpha-D-Glucose 6-phosphate + AMP (R09085, EC 2.7.1.147). Catalysed by ADP-dependent glucokinase: 115450780.
Step 2: alpha-D-Glucose 6-phosphate <=> D-Fructose 6-phosphate (R13199, EC 5.3.1.9). Catalysed by glucose-6-phosphate isomerase: Pgi (115450329).
Step 3: D-Fructose 6-phosphate => D-Fructose 1,6-bisphosphate. ATP + D-Fructose 6-phosphate <=> ADP + D-Fructose 1,6-bisphosphate (R00756, EC 2.7.1.11). Catalysed by 6-phosphofructokinase 1: Pfk (115447774).
Step 4: D-Fructose 1,6-bisphosphate <=> Glycerone phosphate + D-Glyceraldehyde 3-phosphate (R01068, EC 4.1.2.13). Catalysed by fructose-bisphosphate aldolase, class I: 115452350, Ald1 (115455011).
Step 5: Glycerone phosphate <=> D-Glyceraldehyde 3-phosphate. D-Glyceraldehyde 3-phosphate <=> Glycerone phosphate (R01015, EC 5.3.1.1). Catalysed by triosephosphate isomerase (TIM): Tpi (115447968).
Step 6: D-Glyceraldehyde 3-phosphate <=> 3-Phospho-D-glyceroyl phosphate. D-Glyceraldehyde 3-phosphate + Orthophosphate + NAD+ <=> 3-Phospho-D-glyceroyl phosphate + NADH + H+ (R01061, EC 1.2.1.12). Catalysed by glyceraldehyde 3-phosphate dehydrogenase (phosphorylating): 115446689.
Step 7: 3-Phospho-D-glyceroyl phosphate <=> 3-Phospho-D-glycerate. ATP + 3-Phospho-D-glycerate <=> ADP + 3-Phospho-D-glyceroyl phosphate (R01512, EC 2.7.2.3). Catalysed by phosphoglycerate kinase: Pgk (115447934).
Step 8: 3-Phospho-D-glycerate <=> 2-Phospho-D-glycerate. 2-Phospho-D-glycerate <=> 3-Phospho-D-glycerate (R01518, EC 5.4.2.11). Catalysed by 2,3-bisphosphoglycerate-dependent phosphoglycerate mutase: Pglym (115452213), 115446838.
Step 9: 2-Phospho-D-glycerate <=> Phosphoenolpyruvate. 2-Phospho-D-glycerate <=> Phosphoenolpyruvate + H2O (R00658, EC 4.2.1.11). Catalysed by enolase 1/2/3: 115444858, Eno (115445195).
Step 10: Phosphoenolpyruvate => Pyruvate. ATP + Pyruvate <=> ADP + Phosphoenolpyruvate (R00200, EC 2.7.1.40). Catalysed by pyruvate kinase: 115445964, 115440660, 115445808, 115446291, 115446310, 115447114.

## Gluconeogenesis, oxaloacetate => fructose-6P (module M00003, complete in this genome)
Step 1: Oxaloacetate => Phosphoenolpyruvate. GTP + Oxaloacetate <=> GDP + Phosphoenolpyruvate + CO2 (R00431, EC 4.1.1.32). Catalysed by phosphoenolpyruvate carboxykinase (GTP): 115443026. Alternatively: ITP + Oxaloacetate <=> IDP + Phosphoenolpyruvate + CO2 (R00726, EC 4.1.1.32). Catalysed by phosphoenolpyruvate carboxykinase (GTP): 115443026.
Step 2: Phosphoenolpyruvate <=> 2-Phospho-D-glycerate. Reaction R00658 (115444858, Eno), as in step 9 of module M00001.
Step 3: 2-Phospho-D-glycerate <=> 3-Phospho-D-glycerate. Reaction R01518 (Pglym, 115446838), as in step 8 of module M00001.
Step 4: 3-Phospho-D-glycerate <=> 3-Phospho-D-glyceroyl phosphate. Reaction R01512 (Pgk), as in step 7 of module M00001.
Step 5: 3-Phospho-D-glyceroyl phosphate <=> D-Glyceraldehyde 3-phosphate. Reaction R01061 (115446689), as in step 6 of module M00001.
Step 6: D-Glyceraldehyde 3-phosphate <=> Glycerone phosphate. Reaction R01015 (Tpi), as in step 5 of module M00001.
Step 7: Glycerone phosphate + D-Glyceraldehyde 3-phosphate <=> D-Fructose 1,6-bisphosphate. Reaction R01068 (115452350, Ald1), as in step 4 of module M00001.
Step 8: D-Fructose 1,6-bisphosphate => D-Fructose 6-phosphate. D-Fructose 1,6-bisphosphate + H2O <=> D-Fructose 6-phosphate + Orthophosphate (R00762, EC 3.1.3.11). Catalysed by fructose-1,6-bisphosphatase I: fbp (115451181).

## Pyruvate oxidation, pyruvate => acetyl-CoA (module M00307, complete in this genome)
Step 1: Pyruvate + Thiamin diphosphate => 2-(alpha-Hydroxyethyl)thiamine diphosphate. Pyruvate + Thiamin diphosphate <=> 2-(alpha-Hydroxyethyl)thiamine diphosphate + CO2 (R00014, EC 1.2.4.1). Catalysed by pyruvate dehydrogenase E1 component subunit alpha: L(b002) (115446060); pyruvate dehydrogenase E1 component subunit beta: Pdhb (115448118).
Step 2: 2-(alpha-Hydroxyethyl)thiamine diphosphate + Enzyme N6-(lipoyl)lysine <=> [Dihydrolipoyllysine-residue acetyltransferase] S-acetyldihydrolipoyllysine + Thiamin diphosphate (R03270, EC 1.2.4.1). Catalysed by pyruvate dehydrogenase E1 component subunit alpha: L(b002); pyruvate dehydrogenase E1 component subunit beta: Pdhb.
Step 3: [Dihydrolipoyllysine-residue acetyltransferase] S-acetyldihydrolipoyllysine <=> Acetyl-CoA + Enzyme N6-(dihydrolipoyl)lysine. Acetyl-CoA + Enzyme N6-(dihydrolipoyl)lysine <=> CoA + [Dihydrolipoyllysine-residue acetyltransferase] S-acetyldihydrolipoyllysine (R02569, EC 2.3.1.12). Catalysed by pyruvate dehydrogenase E2 component (dihydrolipoyllysine-residue acetyltransferase): muc (115440228).
- Alternative to steps 1-3: Pyruvate => Acetyl-CoA. Pyruvate + CoA + NAD+ <=> Acetyl-CoA + CO2 + NADH + H+ (R00209, EC 1.2.1.104). Catalysed by pyruvate dehydrogenase E1 component subunit alpha: L(b002); pyruvate dehydrogenase E1 component subunit beta: Pdhb; dihydrolipoyl dehydrogenase: DLDH (115441058); pyruvate dehydrogenase E2 component (dihydrolipoyllysine-residue acetyltransferase): muc.
Step 4: Enzyme N6-(dihydrolipoyl)lysine <=> Enzyme N6-(lipoyl)lysine. Enzyme N6-(dihydrolipoyl)lysine + NAD+ <=> Enzyme N6-(lipoyl)lysine + NADH + H+ (R07618, EC 1.8.1.4). Catalysed by dihydrolipoyl dehydrogenase: DLDH.

## Further reactions
- alpha-D-Glucose <=> beta-D-Glucose (R01602, EC 5.1.3.3). Catalysed by aldose 1-epimerase: 115442319, 115455771.
- beta-D-Glucose => beta-D-Glucose 6-phosphate. ATP + beta-D-Glucose <=> ADP + beta-D-Glucose 6-phosphate (R01600, EC 2.7.1.1). Catalysed by hexokinase: 115441226, Hex-A.
- beta-D-Glucose <=> beta-D-Glucose 6-phosphate. beta-D-Glucose + ADP <=> beta-D-Glucose 6-phosphate + AMP (R09086, EC 2.7.1.147). Catalysed by ADP-dependent glucokinase: 115450780.
- alpha-D-Glucose 6-phosphate => alpha-D-Glucose. alpha-D-Glucose 6-phosphate + H2O <=> alpha-D-Glucose + Orthophosphate (R01788, EC 3.1.3.9). Catalysed by glucose-6-phosphatase: G6P (115441622).
- alpha-D-Glucose 6-phosphate <=> beta-D-Glucose 6-phosphate (R02739, EC 5.1.3.15, 5.3.1.9). Catalysed by glucose-6-phosphate 1-epimerase: 115441480; glucose-6-phosphate isomerase: Pgi.
- alpha-D-Glucose 6-phosphate <=> beta-D-Fructose 6-phosphate (R02740, EC 5.3.1.9). Catalysed by glucose-6-phosphate isomerase: Pgi.
- 2,3-Bisphospho-D-glycerate => 2-Phospho-D-glycerate. 2,3-Bisphospho-D-glycerate + H2O <=> 2-Phospho-D-glycerate + Orthophosphate (R09532, EC 3.1.3.80). Catalysed by multiple inositol-polyphosphate phosphatase / 2,3-bisphosphoglycerate 3-phosphatase: 115447498, 115441094, 115441095, 115454243, 115442775.
- Acetate => Acetyl-CoA. ATP + Acetate + CoA <=> AMP + Diphosphate + Acetyl-CoA (R00235, EC 6.2.1.1). Catalysed by acetyl-CoA synthetase: AcCoAS (115448535), 119191244.
- Acetaldehyde <=> Acetate. Acetaldehyde + NAD+ + H2O <=> Acetate + NADH + H+ (R00710, EC 1.2.1.3). Catalysed by aldehyde dehydrogenase (NAD+): Aldh (115451173), 115443907, 115443909, 115449568; aldehyde dehydrogenase family 7 member A1: 119191946, Aldh7A1 (115442380).
- Acetaldehyde <=> Acetate. Acetaldehyde + NADP+ + H2O <=> Acetate + NADPH + H+ (R00711, EC 1.2.1.5). Catalysed by aldehyde dehydrogenase (NAD(P)+): Aldh-III (115444590).
- (S)-Lactate <=> Pyruvate. (S)-Lactate + NAD+ <=> Pyruvate + NADH + H+ (R00703, EC 1.1.1.27). Catalysed by L-lactate dehydrogenase: Ldh (115445021).
- Ethanol <=> Acetaldehyde. Ethanol + NADP+ <=> Acetaldehyde + NADPH + H+ (R00746, EC 1.1.1.2). Catalysed by alcohol dehydrogenase (NADP+): 115450206, 115453872, 119189221.
- Ethanol <=> Acetaldehyde. Ethanol + NAD+ <=> Acetaldehyde + NADH + H+ (R00754, EC 1.1.1.1). Catalysed by S-(hydroxymethyl)glutathione dehydrogenase / alcohol dehydrogenase: Fdh (115447801).
- D-Glucose 1-phosphate <=> alpha-D-Glucose 6-phosphate (R00959, EC 5.4.2.2). Catalysed by phosphoglucomutase: Pgm1 (115455393); phosphoglucomutase / phosphopentomutase: 115443048, 119188567, Pgm2a (119190448).

## Modules complete in this genome
- Glycolysis, core module involving three-carbon compounds (M00002)
- Gluconeogenesis, oxaloacetate => fructose-6P (M00003)
- Glycolysis (Embden-Meyerhof pathway), glucose => pyruvate (M00001)
- Pyruvate oxidation, pyruvate => acetyl-CoA (M00307)
